formaldehyde assimilation II (assimilatory RuMP Cycle) in Heterosigma akashiwo
Subsystem of 16bestgem Heterosigma akashiwo, a genome-scale metabolic model of Heterosigma akashiwo. It holds 7 reactions and 37 genes.

- D-sedoheptulose 7-phosphate + D-glyceraldehyde 3-phosphate <-> D-ribose 5-phosphate + D-xylulose 5-phosphate in the cytosol. Sedoheptulose-7-phosphate:D-glyceraldehyde-3-phosphate, encoded by (H_akashiwo_Contig587_3_1) or (H_akashiwo_Contig897_10_1 and H_akashiwo_Contig164_3_1) or (H_akashiwo_Contig587_3_1 and H_akashiwo_Contig39_29_2) or (H_akashiwo_Contig3115_3_1).
- D-ribose 5-phosphate <-> D-ribulose 5-phosphate in the cytosol. D-Ribose-5-phosphate ketol-isomerase, encoded by (H_akashiwo_Contig1116_5_1) or (H_akashiwo_Contig607_6_1 and H_akashiwo_Contig749_12_1) or (H_akashiwo_Contig850_8_1 and H_akashiwo_Contig1116_5_1 and H_akashiwo_Contig538_5_2 and H_akashiwo_Contig1116_5_2) or (H_akashiwo_Contig538_5_2 and H_akashiwo_Contig850_8_1 and H_akashiwo_Contig1116_5_2) or (H_akashiwo_Contig349_19_1).
- D-ribulose 5-phosphate <-> D-xylulose 5-phosphate in the cytosol. D-Ribulose-5-phosphate 3-epimerase, encoded by (H_akashiwo_Contig1822_4_1) or (H_akashiwo_Contig789_6_1).
- D-erythrose 4-phosphate + D-xylulose 5-phosphate <-> β-D-fructofuranose 6-phosphate + D-glyceraldehyde 3-phosphate in the cytosol. D-Fructose 6-phosphate:D-glyceraldehyde-3-phosphate glycolaldehyde transferase, encoded by (H_akashiwo_Contig897_10_1 and H_akashiwo_Contig164_3_1) or (H_akashiwo_Contig587_3_1) or (H_akashiwo_Contig587_3_1 and H_akashiwo_Contig39_29_2) or (H_akashiwo_Contig3115_3_1).
- ATP + β-D-fructofuranose 6-phosphate -> H+ + ADP + β-D-fructofuranose 1,6-bisphosphate in the cytosol. 6-phosphofructokinase, encoded by (H_akashiwo_Contig265_23_1) or (H_akashiwo_Contig4_78_1) or (H_akashiwo_Contig2479_1_1 and H_akashiwo_Contig27_67_1 and H_akashiwo_Contig3257_1_1) or (H_akashiwo_Contig1116_4_1 and H_akashiwo_Contig1050_6_1 and H_akashiwo_Contig80_14_1) or (H_akashiwo_Contig789_4_1) or (H_akashiwo_Contig789_5_1) or (H_akashiwo_Contig789_8_1).
- β-D-fructofuranose 1,6-bisphosphate <-> D-glyceraldehyde 3-phosphate + glycerone phosphate in the cytosol. 1,6-Diphosphofructose aldolase, encoded by (H_akashiwo_Contig61_22_1) or (H_akashiwo_Contig501_2_1 and H_akashiwo_Contig386_5_1) or (H_akashiwo_Contig568_8_1) or (H_akashiwo_Contig26_66_1) or (H_akashiwo_Contig241_21_1 and H_akashiwo_Contig528_19_1) or (H_akashiwo_Contig501_2_1 and H_akashiwo_Contig386_5_1 and H_akashiwo_Contig910_10_1) or (H_akashiwo_Contig910_10_1) or (H_akashiwo_Contig4303_1_2) or (H_akashiwo_Contig2159_4_1) or (H_akashiwo_Contig2159_6_1).
- D-sedoheptulose 7-phosphate + D-glyceraldehyde 3-phosphate <-> β-D-fructofuranose 6-phosphate + D-erythrose 4-phosphate in the cytosol. Sedoheptulose-7-phosphate:D-glyceraldehyde-3-phosphate, encoded by H_akashiwo_Contig9_43_1.

Genes: H_akashiwo_Contig587_3_1, H_akashiwo_Contig897_10_1, H_akashiwo_Contig164_3_1, H_akashiwo_Contig39_29_2, H_akashiwo_Contig3115_3_1, H_akashiwo_Contig265_23_1, H_akashiwo_Contig4_78_1, H_akashiwo_Contig2479_1_1, H_akashiwo_Contig27_67_1, H_akashiwo_Contig3257_1_1, H_akashiwo_Contig1116_4_1, H_akashiwo_Contig1050_6_1, H_akashiwo_Contig80_14_1, H_akashiwo_Contig789_4_1, H_akashiwo_Contig789_5_1, H_akashiwo_Contig789_8_1, H_akashiwo_Contig61_22_1, H_akashiwo_Contig501_2_1, H_akashiwo_Contig386_5_1, H_akashiwo_Contig568_8_1, H_akashiwo_Contig26_66_1, H_akashiwo_Contig241_21_1, H_akashiwo_Contig528_19_1, H_akashiwo_Contig910_10_1, H_akashiwo_Contig4303_1_2, H_akashiwo_Contig2159_4_1, H_akashiwo_Contig2159_6_1, H_akashiwo_Contig1116_5_1, H_akashiwo_Contig607_6_1, H_akashiwo_Contig749_12_1, H_akashiwo_Contig850_8_1, H_akashiwo_Contig538_5_2, H_akashiwo_Contig1116_5_2, H_akashiwo_Contig349_19_1, H_akashiwo_Contig1822_4_1, H_akashiwo_Contig789_6_1, H_akashiwo_Contig9_43_1